One subsystem of EMBL GEMs Gayadomonas joobiniege G7, a genome-scale metabolic model of Gayadomonas joobiniege G7: 186 reactions and 18 genes (part 1 of 2).
The model file names no subsystems; reactions are grouped by the subsystem or pathway that their identifiers have in BiGG, VMH, KEGG or MetaCyc, so a group may be only a fragment of its pathway.

1. Acyl-(acyl carrier protein):phosphate acyltransferase (C12:0)
   Dodecanoyl-ACP (n-C12:0ACP) + H+ + Phosphate => Acyl carrier protein + Dodecanoly-phosphate (n-C12:0)  (cytosol)
   Genes: WP_017444731.1 and WP_026052586.1

2. Acyl-phosphate:glycerol-3-phosphate acyltransferase (C12:0)
   Dodecanoly-phosphate (n-C12:0) + Glycerol 3-phosphate => 1-dodecanoyl-sn-glycerol 3-phosphate + H+ + Phosphate  (cytosol)
   Genes: WP_017444950.1

3. 1-tetradecanoyl-sn-glycerol 3-phosphate O-acyltransferase (n-C12:0), EC 2.3.1.51
   1-dodecanoyl-sn-glycerol 3-phosphate + Dodecanoyl-ACP (n-C12:0ACP) => Acyl carrier protein + 1,2-didodecanoyl-sn-glycerol 3-phosphate  (cytosol)
   Genes: WP_017444740.1

4. CDP-diacylglycerol synthetase (n-C12:0), EC 2.7.7.41
   CTP + H+ + 1,2-didodecanoyl-sn-glycerol 3-phosphate => CDP-1,2-didodecanoylglycerol + Diphosphate  (cytosol)
   Genes: WP_017445721.1

5. Phosphatidylglycerol synthase (n-C12:0), EC 2.7.8.5
   CDP-1,2-didodecanoylglycerol + Glycerol 3-phosphate => CMP + H+ + Phosphatidylglycerophosphate (didodecanoyl, n-C12:0)  (cytosol)
   Genes: WP_017444621.1

6. Phosphatidylglycerol phosphate phosphatase (n-C14:0), EC 3.1.3.27
   H2O + Phosphatidylglycerophosphate (didodecanoyl, n-C12:0) => Phosphatidylglycerol (didodecanoyl, n-C12:0) + Phosphate  (cytosol)
   Genes: WP_017444831.1

7. Phosphatidylserine syntase (n-C12:0), EC 2.7.8.8
   CDP-1,2-didodecanoylglycerol + L-Serine => CMP + H+ + Phosphatidylserine (didodecanoyl, n-C12:0)  (cytosol)
   Genes: WP_017445924.1

8. Phosphatidylserine decarboxylase (n-C12:0), EC 4.1.1.65
   H+ + Phosphatidylserine (didodecanoyl, n-C12:0) => CO2 + Phosphatidylethanolamine (didodecanoyl, n-C12:0)  (cytosol)
   Genes: WP_017444794.1

9. Phosphatidate phosphatase (n-C12:0)
   H2O + 1,2-didodecanoyl-sn-glycerol 3-phosphate => 1,2-Diacyl-sn-glycerol (didodecanoyl, n-C12:0) + Phosphate  (cytosol)

10. Diacylglycerol kinase (n-C12:0)
   1,2-Diacyl-sn-glycerol (didodecanoyl, n-C12:0) + ATP => ADP + H+ + 1,2-didodecanoyl-sn-glycerol 3-phosphate  (cytosol)
   Genes: WP_017444210.1

11. Acyl-(acyl carrier protein):phosphate acyltransferase (C14:0)
   H+ + Myristoyl-ACP (n-C14:0ACP) + Phosphate => Acyl carrier protein + Tetradecanoyl-phosphate (n-C14:0)  (cytosol)
   Genes: WP_017444731.1 and WP_026052586.1

12. Acyl-phosphate:glycerol-3-phosphate acyltransferase (C14:0)
   Glycerol 3-phosphate + Tetradecanoyl-phosphate (n-C14:0) => 1-tetradecanoyl-sn-glycerol 3-phosphate + H+ + Phosphate  (cytosol)
   Genes: WP_017444950.1

13. 1-tetradecanoyl-sn-glycerol 3-phosphate O-acyltransferase (n-C14:0), EC 2.3.1.51
   1-tetradecanoyl-sn-glycerol 3-phosphate + Myristoyl-ACP (n-C14:0ACP) => Acyl carrier protein + 1,2-ditetradecanoyl-sn-glycerol 3-phosphate  (cytosol)
   Genes: WP_017444740.1

14. CDP-diacylglycerol synthetase (n-C14:0), EC 2.7.7.41
   CTP + H+ + 1,2-ditetradecanoyl-sn-glycerol 3-phosphate => CDP-1,2-ditetradecanoylglycerol + Diphosphate  (cytosol)
   Genes: WP_017445721.1

15. Phosphatidylglycerol synthase (n-C14:0)
   CDP-1,2-ditetradecanoylglycerol + Glycerol 3-phosphate => CMP + H+ + Phosphatidylglycerophosphate (ditetradecanoyl, n-C14:0)  (cytosol)
   Genes: WP_017444621.1

16. Phosphatidylglycerol phosphate phosphatase (n-C14:0)
   H2O + Phosphatidylglycerophosphate (ditetradecanoyl, n-C14:0) => Phosphatidylglycerol (ditetradecanoyl, n-C14:0) + Phosphate  (cytosol)
   Genes: WP_017444831.1

17. Phosphatidylserine syntase (n-C14:0)
   CDP-1,2-ditetradecanoylglycerol + L-Serine => CMP + H+ + Phosphatidylserine (ditetradecanoyl, n-C14:0)  (cytosol)

18. Phosphatidylserine decarboxylase (n-C14:0)
   H+ + Phosphatidylserine (ditetradecanoyl, n-C14:0) => CO2 + Phosphatidylethanolamine (ditetradecanoyl, n-C14:0)  (cytosol)
   Genes: WP_017444794.1

19. Phosphatidate phosphatase (n-C14:0)
   H2O + 1,2-ditetradecanoyl-sn-glycerol 3-phosphate => 1,2-Diacyl-sn-glycerol (ditetradecanoyl, n-C14:0) + Phosphate  (cytosol)

20. Diacylglycerol kinase (n-C14:0)
   1,2-Diacyl-sn-glycerol (ditetradecanoyl, n-C14:0) + ATP => ADP + H+ + 1,2-ditetradecanoyl-sn-glycerol 3-phosphate  (cytosol)
   Genes: WP_017444210.1

21. Acyl-(acyl carrier protein):phosphate acyltransferase (C14:1)
   H+ + Phosphate + Cis-tetradec-7-enoyl-[acyl-carrier protein] (n-C14:1) => Acyl carrier protein + Tetradecanoyl-phosphate (n-C14:1)  (cytosol)
   Genes: WP_017444731.1 and WP_026052586.1

22. Acyl-phosphate:glycerol-3-phosphate acyltransferase (C14:1)
   Glycerol 3-phosphate + Tetradecanoyl-phosphate (n-C14:1) => 1-tetradec-7-enoyl-sn-glycerol 3-phosphate + H+ + Phosphate  (cytosol)
   Genes: WP_017444950.1

23. 1-tetradec-7-enoyl-sn-glycerol 3-phosphate O-acyltransferase (n-C14:1), EC 2.3.1.51
   1-tetradec-7-enoyl-sn-glycerol 3-phosphate + Cis-tetradec-7-enoyl-[acyl-carrier protein] (n-C14:1) => Acyl carrier protein + 1,2-ditetradec-7-enoyl-sn-glycerol 3-phosphate  (cytosol)
   Genes: WP_017444740.1

24. CDP-diacylglycerol synthetase (n-C14:1), EC 2.7.7.41
   CTP + H+ + 1,2-ditetradec-7-enoyl-sn-glycerol 3-phosphate => CDP-1,2-ditetradec-7-enoylglycerol + Diphosphate  (cytosol)
   Genes: WP_017445721.1

25. Phosphatidylglycerol synthase (n-C14:1)
   CDP-1,2-ditetradec-7-enoylglycerol + Glycerol 3-phosphate => CMP + H+ + Phosphatidylglycerophosphate (ditetradec-7-enoyl, n-C14:1)  (cytosol)
   Genes: WP_017444621.1

26. Phosphatidylglycerol phosphate phosphatase (n-C14:1)
   H2O + Phosphatidylglycerophosphate (ditetradec-7-enoyl, n-C14:1) => Phosphatidylglycerol (ditetradec-7-enoyl, n-C14:1) + Phosphate  (cytosol)
   Genes: WP_017444831.1

27. Phosphatidylserine syntase (n-C14:1)
   CDP-1,2-ditetradec-7-enoylglycerol + L-Serine => CMP + H+ + Phosphatidylserine (ditetradec-7-enoyl, n-C14:1)  (cytosol)

28. Phosphatidylserine decarboxylase (n-C14:1)
   H+ + Phosphatidylserine (ditetradec-7-enoyl, n-C14:1) => CO2 + Phosphatidylethanolamine (ditetradec-7-enoyl, n-C14:1)  (cytosol)
   Genes: WP_017444794.1

29. Phosphatidate phosphatase (n-C14:1)
   H2O + 1,2-ditetradec-7-enoyl-sn-glycerol 3-phosphate => 1,2-Diacyl-sn-glycerol (ditetradec-7-enoyl, n-C14:1) + Phosphate  (cytosol)

30. Diacylglycerol kinase (n-C14:1)
   1,2-Diacyl-sn-glycerol (ditetradec-7-enoyl, n-C14:1) + ATP => ADP + H+ + 1,2-ditetradec-7-enoyl-sn-glycerol 3-phosphate  (cytosol)
   Genes: WP_017444210.1

31. Acyl-(acyl carrier protein):phosphate acyltransferase (C16:0)
   H+ + Palmitoyl-ACP (n-C16:0ACP) + Phosphate => Acyl carrier protein + Hexadecanoyl-phosphate (n-C16:0)  (cytosol)
   Genes: WP_017444731.1 and WP_026052586.1

32. Acyl-phosphate:glycerol-3-phosphate acyltransferase (C16:0)
   Glycerol 3-phosphate + Hexadecanoyl-phosphate (n-C16:0) => 1-hexadecanoyl-sn-glycerol 3-phosphate + H+ + Phosphate  (cytosol)
   Genes: WP_017444950.1

33. 1-hexadecanoyl-sn-glycerol 3-phosphate O-acyltransferase (n-C16:0), EC 2.3.1.51
   1-hexadecanoyl-sn-glycerol 3-phosphate + Palmitoyl-ACP (n-C16:0ACP) => Acyl carrier protein + 1,2-dihexadecanoyl-sn-glycerol 3-phosphate  (cytosol)
   Genes: WP_017444740.1

34. CDP-diacylglycerol synthetase (n-C16:0), EC 2.7.7.41
   CTP + H+ + 1,2-dihexadecanoyl-sn-glycerol 3-phosphate => CDP-1,2-dihexadecanoylglycerol + Diphosphate  (cytosol)
   Genes: WP_017445721.1

35. CDPPT160
   CDP-1,2-dihexadecanoylglycerol + Myo-Inositol => CMP + H+ + Phosphatidyl 1D myo inositol  (cytosol)

36. Phosphatidylglycerol synthase (n-C16:0), EC 2.7.8.5
   CDP-1,2-dihexadecanoylglycerol + Glycerol 3-phosphate => CMP + H+ + Phosphatidylglycerophosphate (dihexadecanoyl, n-C16:0)  (cytosol)
   Genes: WP_017444621.1

37. Phosphatidylglycerol phosphate phosphatase (n-C16:0), EC 3.1.3.27
   H2O + Phosphatidylglycerophosphate (dihexadecanoyl, n-C16:0) => Phosphatidylglycerol (dihexadecanoyl, n-C16:0) + Phosphate  (cytosol)
   Genes: WP_017444831.1

38. Phosphatidylserine syntase (n-C16:0), EC 2.7.8.8
   CDP-1,2-dihexadecanoylglycerol + L-Serine => CMP + H+ + Phosphatidylserine (dihexadecanoyl, n-C16:0)  (cytosol)
   Genes: WP_017445924.1

39. Phosphatidylserine decarboxylase (n-C16:0), EC 4.1.1.65
   H+ + Phosphatidylserine (dihexadecanoyl, n-C16:0) => CO2 + Phosphatidylethanolamine (dihexadecanoyl, n-C16:0)  (cytosol)
   Genes: WP_017444794.1

40. Acyl-(acyl carrier protein):phosphate acyltransferase (C16:1)
   H+ + Cis-hexadec-9-enoyl-[acyl-carrier protein] (n-C16:1) + Phosphate => Acyl carrier protein + Hexadecanoyl-phosphate (n-C16:1)  (cytosol)
   Genes: WP_017444731.1 and WP_026052586.1

41. Acyl-phosphate:glycerol-3-phosphate acyltransferase (C16:1)
   Glycerol 3-phosphate + Hexadecanoyl-phosphate (n-C16:1) => 1-hexadec-9-enoyl-sn-glycerol 3-phosphate + H+ + Phosphate  (cytosol)
   Genes: WP_017444950.1

42. 1-hexadec-7-enoyl-sn-glycerol 3-phosphate O-acyltransferase (n-C16:1), EC 2.3.1.51
   1-hexadec-9-enoyl-sn-glycerol 3-phosphate + Cis-hexadec-9-enoyl-[acyl-carrier protein] (n-C16:1) => Acyl carrier protein + 1,2-dihexadec-9-enoyl-sn-glycerol 3-phosphate  (cytosol)
   Genes: WP_017444740.1

43. CDP-diacylglycerol synthetase (n-C16:1), EC 2.7.7.41
   CTP + H+ + 1,2-dihexadec-9-enoyl-sn-glycerol 3-phosphate => CDP-1,2-dihexadec-9-enoylglycerol + Diphosphate  (cytosol)
   Genes: WP_017445721.1

44. Phosphatidylglycerol synthase (n-C16:1), EC 2.7.8.5
   CDP-1,2-dihexadec-9-enoylglycerol + Glycerol 3-phosphate => CMP + H+ + Phosphatidylglycerophosphate (dihexadec-9-enoyl, n-C16:1)  (cytosol)
   Genes: WP_017444621.1

45. Phosphatidylglycerol phosphate phosphatase (n-C16:1), EC 3.1.3.27
   H2O + Phosphatidylglycerophosphate (dihexadec-9-enoyl, n-C16:1) => Phosphatidylglycerol (dihexadec-9-enoyl, n-C16:1) + Phosphate  (cytosol)
   Genes: WP_017444831.1

46. Phosphatidylserine syntase (n-C16:1), EC 2.7.8.8
   CDP-1,2-dihexadec-9-enoylglycerol + L-Serine => CMP + H+ + Phosphatidylserine (dihexadec-9-enoyl, n-C16:1)  (cytosol)
   Genes: WP_017445924.1

47. Phosphatidylserine decarboxylase (n-C16:1), EC 4.1.1.65
   H+ + Phosphatidylserine (dihexadec-9-enoyl, n-C16:1) => CO2 + Phosphatidylethanolamine (dihexadec-9enoyl, n-C16:1)  (cytosol)
   Genes: WP_017444794.1

48. Phosphatidate phosphatase (n-C16:1)
   H2O + 1,2-dihexadec-9-enoyl-sn-glycerol 3-phosphate => 1,2-Diacyl-sn-glycerol (dihexadec-9-enoyl, n-C16:1) + Phosphate  (cytosol)

49. Diacylglycerol kinase (n-C16:1)
   1,2-Diacyl-sn-glycerol (dihexadec-9-enoyl, n-C16:1) + ATP => ADP + H+ + 1,2-dihexadec-9-enoyl-sn-glycerol 3-phosphate  (cytosol)
   Genes: WP_017444210.1

50. Acyl-(acyl carrier protein):phosphate acyltransferase (C18:0)
   H+ + Octadecanoyl-ACP (n-C18:0ACP) + Phosphate => Acyl carrier protein + Octadecanoyl-phosphate (n-C18:0)  (cytosol)
   Genes: WP_017444731.1 and WP_026052586.1

51. Acyl-phosphate:glycerol-3-phosphate acyltransferase (C18:0)
   Glycerol 3-phosphate + Octadecanoyl-phosphate (n-C18:0) => 1-octadecanoyl-sn-glycerol 3-phosphate + H+ + Phosphate  (cytosol)
   Genes: WP_017444950.1

52. 1-octadecanoyl-sn-glycerol 3-phosphate O-acyltransferase (n-C18:0), EC 2.3.1.51
   1-octadecanoyl-sn-glycerol 3-phosphate + Octadecanoyl-ACP (n-C18:0ACP) => Acyl carrier protein + 1,2-dioctadecanoyl-sn-glycerol 3-phosphate  (cytosol)
   Genes: WP_017444740.1

53. CDP-diacylglycerol synthetase (n-C18:0), EC 2.7.7.41
   CTP + H+ + 1,2-dioctadecanoyl-sn-glycerol 3-phosphate => CDP-1,2-dioctadecanoylglycerol + Diphosphate  (cytosol)
   Genes: WP_017445721.1

54. Phosphatidylglycerol synthase (n-C18:0), EC 2.7.8.5
   CDP-1,2-dioctadecanoylglycerol + Glycerol 3-phosphate => CMP + H+ + Phosphatidylglycerophosphate (dioctadecanoyl, n-C18:0)  (cytosol)
   Genes: WP_017444621.1

55. Phosphatidylglycerol phosphate phosphatase (n-C18:0), EC 3.1.3.27
   H2O + Phosphatidylglycerophosphate (dioctadecanoyl, n-C18:0) => Phosphatidylglycerol (dioctadecanoyl, n-C18:0) + Phosphate  (cytosol)
   Genes: WP_017444831.1

56. Phosphatidylserine syntase (n-C18:0), EC 2.7.8.8
   CDP-1,2-dioctadecanoylglycerol + L-Serine => CMP + H+ + Phosphatidylserine (dioctadecanoyl, n-C18:0)  (cytosol)
   Genes: WP_017445924.1

57. Phosphatidylserine decarboxylase (n-C18:0), EC 4.1.1.65
   H+ + Phosphatidylserine (dioctadecanoyl, n-C18:0) => CO2 + Phosphatidylethanolamine (dioctadecanoyl, n-C18:0)  (cytosol)
   Genes: WP_017444794.1

58. Phosphatidate phosphatase (n-C18:0)
   H2O + 1,2-dioctadecanoyl-sn-glycerol 3-phosphate => 1,2-Diacyl-sn-glycerol (dioctadecanoyl, n-C18:0) + Phosphate  (cytosol)

59. Diacylglycerol kinase (n-C18:0)
   1,2-Diacyl-sn-glycerol (dioctadecanoyl, n-C18:0) + ATP => ADP + H+ + 1,2-dioctadecanoyl-sn-glycerol 3-phosphate  (cytosol)
   Genes: WP_017444210.1

60. Acyl-(acyl carrier protein):phosphate acyltransferase (C18:1)
   H+ + Cis-octadec-11-enoyl-[acyl-carrier protein] (n-C18:1) + Phosphate => Acyl carrier protein + Octadecanoyl-phosphate (n-C18:1)  (cytosol)
   Genes: WP_017444731.1 and WP_026052586.1

61. Acyl-phosphate:glycerol-3-phosphate acyltransferase (C18:1)
   Glycerol 3-phosphate + Octadecanoyl-phosphate (n-C18:1) => 1-octadec-11-enoyl-sn-glycerol 3-phosphate + H+ + Phosphate  (cytosol)
   Genes: WP_017444950.1

62. 1-octadec-7-enoyl-sn-glycerol 3-phosphate O-acyltransferase (n-C18:1), EC 2.3.1.51
   1-octadec-11-enoyl-sn-glycerol 3-phosphate + Cis-octadec-11-enoyl-[acyl-carrier protein] (n-C18:1) => Acyl carrier protein + 1,2-dioctadec-11-enoyl-sn-glycerol 3-phosphate  (cytosol)
   Genes: WP_017444740.1

63. CDP-diacylglycerol synthetase (n-C18:1), EC 2.7.7.41
   CTP + H+ + 1,2-dioctadec-11-enoyl-sn-glycerol 3-phosphate => CDP-1,2-dioctadec-11-enoylglycerol + Diphosphate  (cytosol)
   Genes: WP_017445721.1

64. Phosphatidylglycerol synthase (n-C18:1), EC 2.7.8.5
   CDP-1,2-dioctadec-11-enoylglycerol + Glycerol 3-phosphate => CMP + H+ + Phosphatidylglycerophosphate (dioctadec-11-enoyl, n-C18:1)  (cytosol)
   Genes: WP_017444621.1

65. Phosphatidylglycerol phosphate phosphatase (n-C18:1), EC 3.1.3.27
   H2O + Phosphatidylglycerophosphate (dioctadec-11-enoyl, n-C18:1) => Phosphatidylglycerol (dioctadec-11-enoyl, n-C18:1) + Phosphate  (cytosol)
   Genes: WP_017444831.1

66. Phosphatidylserine syntase (n-C18:1), EC 2.7.8.8
   CDP-1,2-dioctadec-11-enoylglycerol + L-Serine => CMP + H+ + Phosphatidylserine (dioctadec-11-enoyl, n-C18:1)  (cytosol)
   Genes: WP_017445924.1

67. Phosphatidylserine decarboxylase (n-C18:1), EC 4.1.1.65
   H+ + Phosphatidylserine (dioctadec-11-enoyl, n-C18:1) => CO2 + Phosphatidylethanolamine (dioctadec-11-enoyl, n-C18:1)  (cytosol)
   Genes: WP_017444794.1

68. Phosphatidate phosphatase (n-C18:1)
   H2O + 1,2-dioctadec-11-enoyl-sn-glycerol 3-phosphate => 1,2-Diacyl-sn-glycerol (dioctadec-11-enoyl, n-C18:1) + Phosphate  (cytosol)

69. Diacylglycerol kinase (n-C18:1)
   1,2-Diacyl-sn-glycerol (dioctadec-11-enoyl, n-C18:1) + ATP => ADP + H+ + 1,2-dioctadec-11-enoyl-sn-glycerol 3-phosphate  (cytosol)
   Genes: WP_017444210.1

70. Diacylglycerol kinase (n-C16:0), EC 2.7.1.107
   1,2-Diacyl-sn-glycerol (dihexadecanoyl, n-C16:0) + ATP => ADP + H+ + 1,2-dihexadecanoyl-sn-glycerol 3-phosphate  (cytosol)
   Genes: WP_017444210.1

71. Glycerol-3-phosphate dehydrogenase (NADP), EC 1.1.1.94
   Dihydroxyacetone phosphate + H+ + NADPH => Glycerol 3-phosphate + NADP+  (cytosol)
   Genes: WP_017443845.1

72. Glycerol-3-phosphate acyltransferase (C12:0), EC 2.3.1.15
   Dodecanoyl-ACP (n-C12:0ACP) + Glycerol 3-phosphate => 1-dodecanoyl-sn-glycerol 3-phosphate + Acyl carrier protein  (cytosol)
   Genes: WP_017443748.1 or (WP_017443748.1 and WP_017444731.1)

73. Glycerol-3-phosphate acyltransferase (C14:0), EC 2.3.1.15
   Glycerol 3-phosphate + Myristoyl-ACP (n-C14:0ACP) => 1-tetradecanoyl-sn-glycerol 3-phosphate + Acyl carrier protein  (cytosol)
   Genes: WP_017443748.1 or (WP_017443748.1 and WP_017444731.1)

74. Glycerol-3-phosphate acyltransferase (C14:1), EC 2.3.1.15
   Glycerol 3-phosphate + Cis-tetradec-7-enoyl-[acyl-carrier protein] (n-C14:1) => 1-tetradec-7-enoyl-sn-glycerol 3-phosphate + Acyl carrier protein  (cytosol)
   Genes: WP_017443748.1 or (WP_017443748.1 and WP_017444731.1)

75. Glycerol-3-phosphate acyltransferase (C16:0), EC 2.3.1.15
   Glycerol 3-phosphate + Palmitoyl-ACP (n-C16:0ACP) => 1-hexadecanoyl-sn-glycerol 3-phosphate + Acyl carrier protein  (cytosol)
   Genes: WP_017443748.1 or (WP_017443748.1 and WP_017444731.1)

76. Glycerol-3-phosphate acyltransferase (C16:1), EC 2.3.1.15
   Glycerol 3-phosphate + Cis-hexadec-9-enoyl-[acyl-carrier protein] (n-C16:1) => 1-hexadec-9-enoyl-sn-glycerol 3-phosphate + Acyl carrier protein  (cytosol)
   Genes: WP_017443748.1 or (WP_017443748.1 and WP_017444731.1)

77. Glycerol-3-phosphate acyltransferase (C18:0), EC 2.3.1.15
   Glycerol 3-phosphate + Octadecanoyl-ACP (n-C18:0ACP) => 1-octadecanoyl-sn-glycerol 3-phosphate + Acyl carrier protein  (cytosol)
   Genes: WP_017443748.1 or (WP_017443748.1 and WP_017444731.1)

78. Glycerol-3-phosphate acyltransferase (C18:1), EC 2.3.1.15
   Glycerol 3-phosphate + Cis-octadec-11-enoyl-[acyl-carrier protein] (n-C18:1) => 1-octadec-11-enoyl-sn-glycerol 3-phosphate + Acyl carrier protein  (cytosol)
   Genes: WP_017443748.1 or (WP_017443748.1 and WP_017444731.1)

79. Lysophospholipase L2 (2-acylglycerophosphotidate, n-C12:0), EC 3.1.1.5
   2-dodecanoyl-sn-glycerol 3-phosphate + H2O => Dodecanoate (n-C12:0) + Glycerol 3-phosphate + 2 H+  (cytosol)
   Genes: WP_017443892.1

80. 2-acyl-glycerophospho-ethanolamine acyltransferase (n-C12:0)
   2-Acyl-sn-glycero-3-phosphoethanolamine (n-C12:0) + ATP + Dodecanoate (n-C12:0) => AMP + Phosphatidylethanolamine (didodecanoyl, n-C12:0) + Diphosphate  (cytosol)
   Genes: WP_017444134.1

81. 2-acyl-glycerophospho-glycerol acyltransferase (n-C12:0)
   2-Acyl-sn-glycero-3-phosphoglycerol (n-C12:0) + ATP + Dodecanoate (n-C12:0) => AMP + Phosphatidylglycerol (didodecanoyl, n-C12:0) + Diphosphate  (cytosol)
   Genes: WP_017444134.1

82. Lysophospholipase L2 (2-acylglycerophosphotidate, n-C14:0), EC 3.1.1.5
   2-tetradecanoyl-sn-glycerol 3-phosphate + H2O => Glycerol 3-phosphate + 2 H+ + Tetradecanoate (n-C14:0)  (cytosol)
   Genes: WP_017443892.1

83. 2-acyl-glycerophospho-ethanolamine acyltransferase (n-C14:0)
   2-Acyl-sn-glycero-3-phosphoethanolamine (n-C14:0) + ATP + Tetradecanoate (n-C14:0) => AMP + Phosphatidylethanolamine (ditetradecanoyl, n-C14:0) + Diphosphate  (cytosol)
   Genes: WP_017444134.1

84. 2-acyl-glycerophospho-glycerol acyltransferase (n-C14:0)
   2-Acyl-sn-glycero-3-phosphoglycerol (n-C14:0) + ATP + Tetradecanoate (n-C14:0) => AMP + Phosphatidylglycerol (ditetradecanoyl, n-C14:0) + Diphosphate  (cytosol)
   Genes: WP_017444134.1

85. Lysophospholipase L2 (2-acylglycerophosphotidate, n-C14:1), EC 3.1.1.5
   2-tetradec-7-enoyl-sn-glycerol 3-phosphate + H2O => Glycerol 3-phosphate + 2 H+ + Tetradecenoate (n-C14:1)  (cytosol)
   Genes: WP_017443892.1

86. 2-acyl-glycerophospho-ethanolamine acyltransferase (n-C14:1)
   2-Acyl-sn-glycero-3-phosphoethanolamine (n-C14:1) + ATP + Tetradecenoate (n-C14:1) => AMP + Phosphatidylethanolamine (ditetradec-7-enoyl, n-C14:1) + Diphosphate  (cytosol)
   Genes: WP_017444134.1

87. 2-acyl-glycerophospho-glycerol acyltransferase (n-C14:1)
   2-Acyl-sn-glycero-3-phosphoglycerol (n-C14:1) + ATP + Tetradecenoate (n-C14:1) => AMP + Phosphatidylglycerol (ditetradec-7-enoyl, n-C14:1) + Diphosphate  (cytosol)
   Genes: WP_017444134.1

88. Lysophospholipase L2 (2-acylglycerophosphotidate, n-C16:0), EC 3.1.1.5
   2-hexadecanoyl-sn-glycerol 3-phosphate + H2O => Glycerol 3-phosphate + 2 H+ + Hexadecanoate (n-C16:0)  (cytosol)
   Genes: WP_017443892.1

89. 2-acyl-glycerophospho-ethanolamine acyltransferase (n-C16:0), EC 2.3.1.40
   2-Acyl-sn-glycero-3-phosphoethanolamine (n-C16:0) + ATP + Hexadecanoate (n-C16:0) => AMP + Phosphatidylethanolamine (dihexadecanoyl, n-C16:0) + Diphosphate  (cytosol)
   Genes: WP_017444134.1

90. 2-acyl-glycerophospho-glycerol acyltransferase (n-C16:0)
   2-Acyl-sn-glycero-3-phosphoglycerol (n-C16:0) + ATP + Hexadecanoate (n-C16:0) => AMP + Phosphatidylglycerol (dihexadecanoyl, n-C16:0) + Diphosphate  (cytosol)
   Genes: WP_017444134.1

91. Lysophospholipase L2 (2-acylglycerophosphotidate, n-C16:1)
   2-hexadec-9-enoyl-sn-glycerol 3-phosphate + H2O => Glycerol 3-phosphate + 2 H+ + Hexadecenoate (n-C16:1)  (cytosol)
   Genes: WP_017443892.1

92. 2-acyl-glycerophospho-ethanolamine acyltransferase (n-C16:1)
   2-Acyl-sn-glycero-3-phosphoethanolamine (n-C16:1) + ATP + Hexadecenoate (n-C16:1) => AMP + Phosphatidylethanolamine (dihexadec-9enoyl, n-C16:1) + Diphosphate  (cytosol)
   Genes: WP_017444134.1

93. 2-acyl-glycerophospho-glycerol acyltransferase (n-C16:1)
   2-Acyl-sn-glycero-3-phosphoglycerol (n-C16:1) + ATP + Hexadecenoate (n-C16:1) => AMP + Phosphatidylglycerol (dihexadec-9-enoyl, n-C16:1) + Diphosphate  (cytosol)
   Genes: WP_017444134.1

94. Lysophospholipase L2 (2-acylglycerophosphotidate, n-C18:0), EC 3.1.1.5
   2-octadecanoyl-sn-glycerol 3-phosphate + H2O => Glycerol 3-phosphate + 2 H+ + Octadecanoate (n-C18:0)  (cytosol)
   Genes: WP_017443892.1

95. 2-acyl-glycerophospho-ethanolamine acyltransferase (n-C18:0), EC 2.3.1.40
   2-Acyl-sn-glycero-3-phosphoethanolamine (n-C18:0) + ATP + Octadecanoate (n-C18:0) => AMP + Phosphatidylethanolamine (dioctadecanoyl, n-C18:0) + Diphosphate  (cytosol)
   Genes: WP_017444134.1

96. 2-acyl-glycerophospho-glycerol acyltransferase (n-C18:0)
   2-Acyl-sn-glycero-3-phosphoglycerol (n-C18:0) + ATP + Octadecanoate (n-C18:0) => AMP + Phosphatidylglycerol (dioctadecanoyl, n-C18:0) + Diphosphate  (cytosol)
   Genes: WP_017444134.1

Subsystem: Glycerophospholipid metabolism